A KEGG organism pathway
Organism: Achromobacter ruhlandii SCCH3:ACH 33-1365
Genes are placed on KEGG's reference pathway by orthology. The organism may not use every step.
Only part of this genome's gene assignments is listed here.

[Reactions]
- O-1-Alk-1-enyl-2-acyl-sn-glycero-3-phosphoethanolamine => 1-Alkenyl-2-acylglycerol. O-1-Alk-1-enyl-2-acyl-sn-glycero-3-phosphoethanolamine + H2O <=> 1-Alkenyl-2-acylglycerol + Ethanolamine phosphate (R07381, EC 3.1.4.3). Catalysed by phospholipase C: plcN2 (AruCF_4200).
- Acylglycerone phosphate => O-Alkylglycerone phosphate. Acylglycerone phosphate + Long-chain alcohol <=> O-Alkylglycerone phosphate + Long-chain acid anion (R04311, EC 2.5.1.26). Catalysed by alkyldihydroxyacetonephosphate synthase: AruCF_2055.

This pathway is Ether lipid metabolism - Achromobacter ruhlandii SCCH3:ACH 33-1365.
KEGG pathway aruh00565
Class: Metabolism > Lipid metabolism
